Tetrahydrofolate interconversion in Pseudomonas saudiphocaensis

Class: One-carbon metabolism. Proteins placed by automatic annotation (unreviewed entries).

Member: glycine hydroxymethyltransferase (EC 2.1.2.1). Genes: glyA (BN1079_03064, A0A078LWT0)
  (6R)-5,10-methylene-5,6,7,8-tetrahydrofolate + glycine + H2O = (6S)-5,6,7,8-tetrahydrofolate + L-serine [RHEA:15481]
Member: methylenetetrahydrofolate reductase (NADH) (EC 1.5.1.54); methylenetetrahydrofolate reductase [NAD(P)H] (EC 1.5.1.20). Genes: metF (BN1079_02054, A0A078LU53)
  (6S)-5-methyl-5,6,7,8-tetrahydrofolate + NAD(+) = (6R)-5,10-methylene-5,6,7,8-tetrahydrofolate + NADH + H(+) [RHEA:19821]
Member: methenyltetrahydrofolate cyclohydrolase (EC 3.5.4.9); methylenetetrahydrofolate dehydrogenase (NADP(+)) (EC 1.5.1.5). Genes: folD (BN1079_00892, A0A078LTB1)
  (6R)-5,10-methenyltetrahydrofolate + H2O = (6R)-10-formyltetrahydrofolate + H(+) [RHEA:23700]
  (6R)-5,10-methylene-5,6,7,8-tetrahydrofolate + NADP(+) = (6R)-5,10-methenyltetrahydrofolate + NADPH [RHEA:22812]
